Chromatin organisation > nucleosome remodeling > SWR1 chromatin remodeling complex > SWR1/NuA4-complexes shared module
Olea europaea, MapMan bin assignment (PLAZA 5.0)

Identifier: 12.4.4.7
Parent bin: Chromatin organisation > nucleosome remodeling > SWR1 chromatin remodeling complex
Child terms with annotated genes: Chromatin organisation > nucleosome remodeling > SWR1 chromatin remodeling complex > SWR1/NuA4-complexes shared module > component ARP4 (2); Chromatin organisation > nucleosome remodeling > SWR1 chromatin remodeling complex > SWR1/NuA4-complexes shared module > component YAF9 (3); Chromatin organisation > nucleosome remodeling > SWR1 chromatin remodeling complex > SWR1/NuA4-complexes shared module > recruitment factor component SWC4 (2)

Chromatin organisation > nucleosome remodeling > SWR1 chromatin remodeling complex > SWR1/NuA4-complexes shared module > component ARP4 (2):
- Oeu024320.1
- Oeu055898.1

Chromatin organisation > nucleosome remodeling > SWR1 chromatin remodeling complex > SWR1/NuA4-complexes shared module > component YAF9 (3):
Oeu046112.1 Oeu060409.1 Oeu012086.1

Chromatin organisation > nucleosome remodeling > SWR1 chromatin remodeling complex > SWR1/NuA4-complexes shared module > recruitment factor component SWC4 (2):
- Oeu044739.1
- Oeu062253.1
